A KEGG organism pathway
Organism: Mangrovimonas cancribranchiae (Prokaryotes > Bacteria > Bacteroidota > Mangrovimonas)
The steps and any description are KEGG's general ones. This genome's genes are matched to them by orthology.
Only part of this genome's gene assignments is listed here.

Reactions
- NADP+ => NADPH. Isocitrate + NADP+ <=> 2-Oxoglutarate + CO2 + NADPH + H+ (R00267, EC 1.1.1.42). Catalysed by isocitrate dehydrogenase: R3L15_07545.

Name of this pathway: Glutathione metabolism - Mangrovimonas cancribranchiae
KEGG pathway mcaa00480
Class: Metabolism > Metabolism of other amino acids
